Peroxisome - Anaeromicropila herbilytica
KEGG pathway ahb04146
Organism: Anaeromicropila herbilytica (Prokaryotes > Bacteria > Clostridia > Anaeromicropila)
Genes are placed on KEGG's reference pathway by orthology. The organism may not use every step.
Class: Cellular Processes > Transport and catabolism

Genes:
  bsdtb5_24550: NADH pyrophosphatase [K03426; EC 3.6.1.22]
  bsdtb5_15920: superoxide dismutase [K04564; EC 1.15.1.1]
  bsdtb5_38650: superoxide dismutase [K04564; EC 1.15.1.1]
